Protein export - Candidatus Enterovibrio altilux
KEGG pathway elux03060
Organism: Candidatus Enterovibrio altilux (Prokaryotes > Bacteria > other Gammaproteobacteria > Enterovibrio)
Genes are placed on KEGG's reference pathway by orthology. The organism may not use every step.
Class: Genetic Information Processing > Folding, sorting and degradation

## Genes
  BTN50_1372: Preprotein translocase secY subunit [K03076]
  BTN50_1136: Preprotein translocase subunit SecE [K03073]
  BTN50_1867: Preprotein translocase subunit SecG [K03075]
  BTN50_1385: Protein-export membrane protein SecD [K03072]
  BTN50_1987: Protein-export membrane protein SecD [K03072]
  BTN50_1386: Protein-export membrane protein SecF [K03074]
  BTN50_1986: Protein-export membrane protein SecF [K03074]
  BTN50_1384: Preprotein translocase subunit YajC [K03210]
  BTN50_1038: Inner membrane protein translocase component YidC, long form [K03217]
  BTN50_0429: Protein export cytoplasm protein SecA ATPase RNA helicase [K03070; EC 7.4.2.8]
  BTN50_0935: Signal recognition particle, subunit Ffh SRP54 [K03106; EC 3.6.5.4]
  BTN50_0999: Signal recognition particle receptor protein FtsY [K03110]
  BTN50_0780: Twin-arginine translocation protein TatA [K03116]
  BTN50_1268: Signal peptidase I [K03100; EC 3.4.21.89]
  BTN50_0420: Lipoprotein signal peptidase [K03101; EC 3.4.23.36]
